Organism: Lactococcus termiticola. Proteins placed by automatic annotation (unreviewed entries).

Other members. Genes: efp (NtB2_00439, A0A2R5HIV0)

Pathway: polypeptide chain elongation (protein biosynthesis) in Lactococcus termiticola.
